L-histidine biosynthesis in Paracandidimonas soli

Class: Amino-acid biosynthesis. Proteins placed by automatic annotation (unreviewed entries).

Sub-pathway: L-histidine from 5-phospho-alpha-D-ribose 1-diphosphate
Step 1 of 9: ATP phosphoribosyltransferase (EC 2.4.2.17). Genes: hisG (EV686_10779, A0A4R3UY61)
  1-(5-phospho-beta-D-ribosyl)-ATP + diphosphate = 5-phospho-alpha-D-ribose 1-diphosphate + ATP [RHEA:18473]
Step 2 of 9: phosphoribosyl-ATP diphosphatase (EC 3.6.1.31). Genes: hisE (EV686_10786, A0A4R3UZ18)
  1-(5-phospho-beta-D-ribosyl)-ATP + H2O = 1-(5-phospho-beta-D-ribosyl)-5'-AMP + diphosphate + H(+) [RHEA:22828]
Step 3 of 9: phosphoribosyl-AMP cyclohydrolase (EC 3.5.4.19); phosphoribosyl-ATP diphosphatase (EC 3.6.1.31). Genes: hisI (EV686_10785, A0A4R3UYY1)
  1-(5-phospho-beta-D-ribosyl)-5'-AMP + H2O = 1-(5-phospho-beta-D-ribosyl)-5-[(5-phospho-beta-D-ribosylamino)methylideneamino]imidazole-4-carboxamide [RHEA:20049]
  1-(5-phospho-beta-D-ribosyl)-ATP + H2O = 1-(5-phospho-beta-D-ribosyl)-5'-AMP + diphosphate + H(+) [RHEA:22828]
Step 4 of 9: 1-(5-phosphoribosyl)-5-[(5-phosphoribosylamino)methylideneamino]imidazole-4-carboxamide isomerase (EC 5.3.1.16). Genes: hisA (EV686_10783, A0A4R3UV54)
  1-(5-phospho-beta-D-ribosyl)-5-[(5-phospho-beta-D-ribosylamino)methylideneamino]imidazole-4-carboxamide = 5-[(5-phospho-1-deoxy-D-ribulos-1-ylimino)methylamino]-1-(5-phospho-beta-D-ribosyl)imidazole-4-carboxamide [RHEA:15469]
Step 5 of 9: imidazole glycerol-phosphate synthase (EC 4.3.2.10). Genes: hisF (EV686_10784, A0A4R3UV57)
  5-[(5-phospho-1-deoxy-D-ribulos-1-ylimino)methylamino]-1-(5-phospho-beta-D-ribosyl)imidazole-4-carboxamide + L-glutamine = D-erythro-1-(imidazol-4-yl)glycerol 3-phosphate + 5-amino-1-(5-phospho-beta-D-ribosyl)imidazole-4-carboxamide + L-glutamate + H(+) [RHEA:24793]
Step 5 of 9: imidazole glycerol-phosphate synthase (EC 4.3.2.10); glutaminase (EC 3.5.1.2). Genes: hisH (EV686_10782, A0A4R3V181)
  5-[(5-phospho-1-deoxy-D-ribulos-1-ylimino)methylamino]-1-(5-phospho-beta-D-ribosyl)imidazole-4-carboxamide + L-glutamine = D-erythro-1-(imidazol-4-yl)glycerol 3-phosphate + 5-amino-1-(5-phospho-beta-D-ribosyl)imidazole-4-carboxamide + L-glutamate + H(+) [RHEA:24793]
  L-glutamine + H2O = L-glutamate + NH4(+) [RHEA:15889]
Step 6 of 9: imidazoleglycerol-phosphate dehydratase (EC 4.2.1.19). Genes: hisB (EV686_10781, A0A4R3UYS7)
  D-erythro-1-(imidazol-4-yl)glycerol 3-phosphate = 3-(imidazol-4-yl)-2-oxopropyl phosphate + H2O [RHEA:11040]
Step 7 of 9: histidinol-phosphate transaminase (EC 2.6.1.9). Genes: hisC (EV686_10975, A0A4R3UTU1), hisC (EV686_102394, A0A4R3VC36)
  L-histidinol phosphate + 2-oxoglutarate = 3-(imidazol-4-yl)-2-oxopropyl phosphate + L-glutamate [RHEA:23744]
Step 9 of 9: histidinol dehydrogenase (EC 1.1.1.23). Genes: hisD (EV686_10780, A0A4R3UXV5)
  L-histidinol + 2 NAD(+) + H2O = L-histidine + 2 NADH + 3 H(+) [RHEA:20641]

Not placed at a step:
Other members. Genes: hisZ (EV686_10970, A0A4R3UUW5)
